A KEGG organism pathway
Organism: Isoptericola variabilis (Prokaryotes > Bacteria > Actinomycetota > Isoptericola)
Derived from the reference map by orthology, which does not show that the pathway is active here.

Reaction sequence 1
(1) L-Valine <=> 3-Methyl-2-oxobutanoic acid. L-Valine + 2-Oxoglutarate <=> 3-Methyl-2-oxobutanoic acid + L-Glutamate (R01214, EC 2.6.1.42). Catalysed by branched-chain amino acid aminotransferase: Isova_1738, Isova_2177.
(2) 3-Methyl-2-oxobutanoic acid => 2-Dehydropantoate. 5,10-Methylenetetrahydrofolate + 3-Methyl-2-oxobutanoic acid + H2O <=> Tetrahydrofolate + 2-Dehydropantoate (R01226, EC 2.1.2.11). Catalysed by 3-methyl-2-oxobutanoate hydroxymethyltransferase: Isova_1868.
(3) 2-Dehydropantoate <=> (R)-Pantoate. (R)-Pantoate + NADP+ <=> 2-Dehydropantoate + NADPH + H+ (R02472, EC 1.1.1.169). Catalysed by 2-dehydropantoate 2-reductase: Isova_2024.
(4) New starting compound: L-Aspartate => beta-Alanine. L-Aspartate <=> beta-Alanine + CO2 (R00489, EC 4.1.1.11). Catalysed by aspartate 1-decarboxylase: Isova_2647.
(5) (R)-Pantoate + beta-Alanine => Pantothenate. ATP + (R)-Pantoate + beta-Alanine <=> AMP + Diphosphate + Pantothenate (R02473, EC 6.3.2.1). Catalysed by pantoate--beta-alanine ligase: Isova_2648.

Reaction sequence 2
(1) Pantothenate => D-4'-Phosphopantothenate. ATP + Pantothenate <=> ADP + D-4'-Phosphopantothenate (R03018, EC 2.7.1.33). Catalysed by type I pantothenate kinase: Isova_0695.
(2) D-4'-Phosphopantothenate => (R)-4'-Phosphopantothenoyl-L-cysteine. CTP + D-4'-Phosphopantothenate + L-Cysteine <=> CMP + Diphosphate + (R)-4'-Phosphopantothenoyl-L-cysteine (R04231, EC 6.3.2.5). Catalysed by phosphopantothenoylcysteine decarboxylase / phosphopantothenate---cysteine ligase: Isova_1600.
(3) (R)-4'-Phosphopantothenoyl-L-cysteine => Pantetheine 4'-phosphate. (R)-4'-Phosphopantothenoyl-L-cysteine <=> Pantetheine 4'-phosphate + CO2 (R03269, EC 4.1.1.36). Catalysed by phosphopantothenoylcysteine decarboxylase / phosphopantothenate---cysteine ligase: Isova_1600.
(4) Pantetheine 4'-phosphate <=> Dephospho-CoA. ATP + Pantetheine 4'-phosphate <=> Diphosphate + Dephospho-CoA (R03035, EC 2.7.7.3). Catalysed by pantetheine-phosphate adenylyltransferase: Isova_2091.
(5) Dephospho-CoA => CoA. ATP + Dephospho-CoA <=> ADP + CoA (R00130, EC 2.7.1.24). Catalysed by dephospho-CoA kinase: Isova_1474.

Further reactions
CoA + Apo-[acyl-carrier protein] => Acyl-carrier protein + Adenosine 3',5'-bisphosphate. CoA + Apo-[acyl-carrier protein] <=> Adenosine 3',5'-bisphosphate + Acyl-carrier protein (R01625, EC 2.7.8.7, 2.7.8.-). Catalysed by holo-[acyl-carrier protein] synthase: Isova_0699; 4'-phosphopantetheinyl transferase: Isova_0432.
Pyruvate => (S)-2-Acetolactate. (S)-2-Acetolactate + CO2 <=> 2 Pyruvate (R00226, EC 2.2.1.6). Catalysed by acetolactate synthase I/II/III large subunit: Isova_2183; acetolactate synthase I/III small subunit: Isova_2182.
(S)-2-Acetolactate => (R)-2,3-Dihydroxy-3-methylbutanoate. (R)-2,3-Dihydroxy-3-methylbutanoate + NADP+ <=> (S)-2-Acetolactate + NADPH + H+ (R04439, EC 1.1.1.86). Catalysed by ketol-acid reductoisomerase: Isova_2181.
(R)-2,3-Dihydroxy-3-methylbutanoate => 3-Methyl-2-oxobutanoic acid. (R)-2,3-Dihydroxy-3-methylbutanoate <=> 3-Methyl-2-oxobutanoic acid + H2O (R04441, EC 4.2.1.9). Catalysed by dihydroxy-acid dehydratase: Isova_2187, Isova_2188.
Pantetheine => Pantetheine 4'-phosphate. ATP + Pantetheine <=> ADP + Pantetheine 4'-phosphate (R02971, EC 2.7.1.33). Catalysed by type I pantothenate kinase: Isova_0695.
N-((R)-Pantothenoyl)-L-cysteine => (R)-4'-Phosphopantothenoyl-L-cysteine. ATP + N-((R)-Pantothenoyl)-L-cysteine <=> ADP + (R)-4'-Phosphopantothenoyl-L-cysteine (R04391, EC 2.7.1.33). Catalysed by type I pantothenate kinase: Isova_0695.

Compounds on the reference map, across all species
CoA; Pyruvate; L-Aspartate; Adenosine 3',5'-bisphosphate; L-Cysteine; beta-Alanine; Uracil; 3-Methyl-2-oxobutanoic acid; L-Valine; Acyl-carrier protein; 5,6-Dihydrouracil; (R)-Pantoate; Spermine; Pantetheine; Pantothenate; Dephospho-CoA; 2-Dehydropantoate; (R)-4-Dehydropantoate; (R)-3,3-Dimethylmalate; Pantetheine 4'-phosphate; 3-Ureidopropionate; D-4'-Phosphopantothenate; Apo-[acyl-carrier protein]; N-((R)-Pantothenoyl)-L-cysteine; (R)-2,3-Dihydroxy-3-methylbutanoate; (R)-4'-Phosphopantothenoyl-L-cysteine; 3-Aminopropanal; Pantothenol; (S)-2-Acetolactate; (R)-4-Phosphopantoate

Name of this pathway: Pantothenate and CoA biosynthesis - Isoptericola variabilis
KEGG pathway iva00770
Class: Metabolism > Metabolism of cofactors and vitamins

Modules complete in this genome
Valine/isoleucine biosynthesis, pyruvate => valine / 2-oxobutanoate => isoleucine (M00019)
Pantothenate biosynthesis, valine/L-aspartate => pantothenate (M00119)
Coenzyme A biosynthesis, pantothenate => CoA (M00120)

Related pathways
Glycolysis / Gluconeogenesis; Pyrimidine metabolism; Alanine, aspartate and glutamate metabolism; Cysteine and methionine metabolism; Arginine and proline metabolism; beta-Alanine metabolism; Propanoate metabolism
